L-cysteine biosynthesis in Ruminiclostridium cellulolyticum H10

Class: Amino-acid biosynthesis. Proteins placed by automatic annotation (unreviewed entries).

Sub-pathway: L-cysteine from L-serine
Step 1 of 2: serine O-acetyltransferase (EC 2.3.1.30). Genes: Ccel_3325 (B8I158)
  L-serine + acetyl-CoA = O-acetyl-L-serine + CoA [RHEA:24560]
Step 2 of 2: cysteine synthase (EC 2.5.1.47). Genes: Ccel_3186 (B8I0F0)
  O-acetyl-L-serine + hydrogen sulfide = L-cysteine + acetate [RHEA:14829]
